Protein export - Nosocomiicoccus massiliensis
KEGG pathway nmy03060
Organism: Nosocomiicoccus massiliensis (Prokaryotes > Bacteria > Bacilli > Nosocomiicoccus)
The steps and any description are KEGG's general ones. This genome's genes are matched to them by orthology.
Class: Genetic Information Processing > Folding, sorting and degradation

[Genes]
- secY (CJ229_006730): preprotein translocase subunit SecY [K03076]
- secE (CJ229_005455): preprotein translocase subunit SecE [K03073]
- secG (CJ229_007985): preprotein translocase subunit SecG [K03075]
- secDF (CJ229_001175): protein translocase subunit SecDF [K12257]
- yajC (CJ229_001170): preprotein translocase subunit YajC [K03210]
- yidC (CJ229_004600): membrane protein insertase YidC [K03217]
- secA (CJ229_007765): preprotein translocase subunit SecA [K03070; EC 7.4.2.8]
- ffh (CJ229_000485): signal recognition particle protein [K03106; EC 3.6.5.4]
- ffs (CJ229_005890): signal recognition particle sRNA large type [K01983]
- ftsY (CJ229_000475): signal recognition particle-docking protein FtsY [K03110]
- tatA (CJ229_004440): twin-arginine translocase TatA/TatE family subunit [K03116]
- tatC (CJ229_004435): twin-arginine translocase subunit TatC [K03118]
- tatC (CJ229_008570): twin-arginine translocase subunit TatC [K03118]
- lepB (CJ229_008350): signal peptidase I [K03100; EC 3.4.21.89]
- lspA (CJ229_000280): signal peptidase II [K03101; EC 3.4.23.36]
